Pyridoxal 5'-phosphate biosynthesis in Thermus filiformis

Class: Cofactor biosynthesis. Proteins placed by automatic annotation (unreviewed entries).

Member: pyridoxal 5'-phosphate synthase (glutamine hydrolyzing) (EC 4.3.3.6). Genes: pdxS (THFILI_02575, A0A0D6XCP1)
  aldehydo-D-ribose 5-phosphate + D-glyceraldehyde 3-phosphate + L-glutamine = pyridoxal 5'-phosphate + L-glutamate + phosphate + 3 H2O + H(+) [RHEA:31507]
Member: pyridoxal 5'-phosphate synthase (glutamine hydrolyzing) (EC 4.3.3.6); glutaminase (EC 3.5.1.2). Genes: pdxT (THFILI_02590, A0A0A2X8A2)
  aldehydo-D-ribose 5-phosphate + D-glyceraldehyde 3-phosphate + L-glutamine = pyridoxal 5'-phosphate + L-glutamate + phosphate + 3 H2O + H(+) [RHEA:31507]
  L-glutamine + H2O = L-glutamate + NH4(+) [RHEA:15889]
